Pathway: Efferocytosis - Fusarium venenatum
KEGG pathway fvn04148
Organism: Fusarium venenatum (Eukaryotes > Fungi > Ascomycetes > Sordariomycetes)
The steps and any description are KEGG's general ones. This genome's genes are matched to them by orthology.
Class: Cellular Processes > Transport and catabolism

Interactions and regulation (reference wiring, genes placed by orthology):
* Key: -> activation, -| inhibition, => induced expression, =| repressed expression, --- binding, -+- dissociation, ..> indirect effect, -/- lost interaction, ... state change.
* FVRRES_11479 [DRS2] --- FVRRES_03456 [TMEM30]
* FVRRES_11479 [DRS2] ... Phosphatidylserine
* FVRRES_00875 [RAB5B] --- FVRRES_02223 [VPS3] group (FVRRES_02223 [VPS3], FVRRES_01105 [VPS8], FVRRES_01947 [VPS11], FVRRES_02986 [VPS16], FVRRES_08756 [VPS18], FVRRES_11622 [VPS33A])
* FVRRES_07377 [DUSP2S] -| FVRRES_10018 [ERK]
* FVRRES_10018 [ERK] => FVRRES_01551 [ATP2A] (indirect effect)
* FVRRES_05105 [PQLC2]/FVRRES_08562 [PQLC2] ... L-Arginine
* FVRRES_01947 [VPS11] group (FVRRES_01947 [VPS11], FVRRES_02986 [VPS16], FVRRES_08756 [VPS18], FVRRES_11622 [VPS33A], FVRRES_07426 [VPS39], FVRRES_09666 [VPS41]) --- FVRRES_09150 [RAB7A]

Genes:
* FVRRES_03231: uncharacterized protein [K04718; EC 2.7.1.91]
* FVRRES_10018: uncharacterized protein [K04371; EC 2.7.11.24]
* FVRRES_01551: uncharacterized protein [K05853; EC 7.2.2.10]
* FVRRES_13108: uncharacterized protein [K04441; EC 2.7.11.24]
* FVRRES_07377: uncharacterized protein [K04459; EC 3.1.3.16, 3.1.3.48]
* FVRRES_11479: uncharacterized protein [K14802; EC 7.6.2.1]
* FVRRES_03456: uncharacterized protein [K26935]
* FVRRES_05522: uncharacterized protein [K04392]
* FVRRES_00875: uncharacterized protein [K07888]
* FVRRES_02223: uncharacterized protein [K20177]
* FVRRES_01105: uncharacterized protein [K20178]
* FVRRES_01947: uncharacterized protein [K20179]
* FVRRES_02986: uncharacterized protein [K20180]
* FVRRES_08756: uncharacterized protein [K20181]
* FVRRES_11622: uncharacterized protein [K20182]
* FVRRES_07426: uncharacterized protein [K20183]
* FVRRES_09666: uncharacterized protein [K20184]
* FVRRES_09150: uncharacterized protein [K07897; EC 3.6.5.2]
* FVRRES_05105: uncharacterized protein [K23678]
* FVRRES_08562: uncharacterized protein [K23678]
* FVRRES_07769: uncharacterized protein [K01476; EC 3.5.3.1]
* FVRRES_10354: uncharacterized protein [K01476; EC 3.5.3.1]
* FVRRES_09483: uncharacterized protein [K01581; EC 4.1.1.17]
* FVRRES_09011: uncharacterized protein [K00411; EC 7.1.1.8]
* FVRRES_05189: uncharacterized protein [K01052; EC 3.1.1.13]
